Gut microbiome atlas model msp_1037: Histidine metabolism
Organism: unclassified Clostridiales 2 (metagenomic species pangenome msp_1037)
13 reactions.
The model file names no subsystems; reactions are grouped by the subsystem or pathway that their identifiers have in BiGG, VMH, KEGG or MetaCyc, so a group may be only a fragment of its pathway.

- ATP + PRPP => PPi + Phosphoribosyl-ATP in the cytosol. 1-(5-Phospho-D-ribosyl)-ATP:pyrophosphate phosphoribosyl-transferase (EC 2.4.2.17), no gene assigned.
- H2O + Phosphoribosyl-ATP => PPi + Phosphoribosyl-AMP in the cytosol. Phosphoribosyl-ATP pyrophosphohydrolase (EC 3.6.1.31), no gene assigned.
- H2O + Phosphoribosyl-AMP <=> phosphoribosylformiminoaicar-phosphate in the cytosol. 1-(5-phospho-D-ribosyl)-AMP 1,6-hydrolase (EC 3.5.4.19), no gene assigned.
- phosphoribosylformiminoaicar-phosphate <=> phosphoribulosylformimino-AICAR-phosphate in the cytosol. N-(5'-Phospho-D-ribosylformimino)-5-amino-1- (EC 5.3.1.16), no gene assigned.
- L-Glutamine + phosphoribulosylformimino-AICAR-phosphate => L-Glutamate + H+ + D-erythro-imidazol-glycerol-phosphate + AICAR in the cytosol. Imidazole-glycerol-3-phosphate synthase (EC 2.4.2.-, 4.1.3.-, 4.3.2.10), no gene assigned.
- L-Glutamate + Formamide => H2O + N-Formimino-L-glutamate in the cytosol. N-Formimino-L-glutamate formiminohydrolase (EC 3.5.3.8), no gene assigned.
- L-Glutamate + 5-Formiminotetrahydrofolate <=> Tetrahydrofolate + N-Formimino-L-glutamate in the cytosol. 5-Formiminotetrahydrofolate:L-glutamate N-formiminotransferase (EC 2.1.2.5), no gene assigned.
- 2-Oxoglutarate + L-histidinol-phosphate <=> L-Glutamate + imidazole acetol-phosphate in the cytosol. 5-Amino-2-oxopentanoate:2-oxoglutarate aminotransferase (EC 2.6.1.9), no gene assigned.
- ATP + beta-Alanine + L-Histidine => PPi + AMP + Carnosine in the cytosol. L-Histidine:beta-alanine ligase (AMP-forming) (EC 6.3.2.11), no gene assigned.
- L-Histidine <=> NH3 + Urocanate in the cytosol. L-Histidine ammonia-lyase (EC 4.3.1.3), no gene assigned.
- 4-Imidazolone-5-propanoate => H2O + Urocanate in the cytosol. 4,5-Dihydro-4-oxo-5-imidazolepropanoate hydro-lyase (EC 4.2.1.49), no gene assigned.
- H2O + L-histidinol-phosphate => Phosphate + H+ + L-Histidinol in the cytosol. L-Histidinol-phosphate phosphohydrolase (EC 3.1.3.15), no gene assigned.
- ATP + beta-Alanine + 1-Methylhistidine => PPi + AMP + Anserine in the cytosol. N(pai)-Methyl-L-histidine:beta-alanine ligase (AMP-forming) (EC 3.4.13.20, 6.3.2.11), no gene assigned.